A KEGG organism pathway
Organism: Flavobacterium nackdongense (Prokaryotes > Bacteria > Bacteroidota > Flavobacterium)
Projected from a reference pathway through KEGG orthologs, so not all of it need apply to this organism.

[Reactions]
- 2,5-Dioxopentanoate => 2-Oxoglutarate. 2,5-Dioxopentanoate + NADP+ + H2O <=> 2-Oxoglutarate + NADPH + H+ (R00264, EC 1.2.1.26). Catalysed by 2,5-dioxopentanoate dehydrogenase: E1750_01095.
- L-Alanine <=> D-Alanine (R00401, EC 5.1.1.1). Catalysed by Alr-MurF fusion protein: E1750_12000.
- D-Alanine => D-Alanyl-D-alanine. ATP + 2 D-Alanine <=> ADP + Orthophosphate + D-Alanyl-D-alanine (R01150, EC 6.3.2.4). Catalysed by D-alanine-D-alanine ligase: E1750_06320.
- D-Glutamate => UDP-N-acetylmuramoyl-L-alanyl-D-glutamate. ATP + UDP-N-acetylmuramoyl-L-alanine + D-Glutamate <=> ADP + Orthophosphate + UDP-N-acetylmuramoyl-L-alanyl-D-glutamate (R02783, EC 6.3.2.9). Catalysed by UDP-N-acetylmuramoylalanine--D-glutamate ligase: murD (E1750_07895).
- N-Acetyl-D-glutamate <=> N-Acetyl-L-glutamate (R13097, EC 5.1.1.25). Catalysed by L-Ala-D/L-Glu epimerase / N-acetyl-D-glutamate racemase: E1750_02760.
- L-Glutamate <=> D-Glutamate (R00260, EC 5.1.1.3). Catalysed by glutamate racemase: murI (E1750_08465), E1750_12765.
- LL-2,6-Diaminoheptanedioate <=> meso-2,6-Diaminoheptanedioate (R02735, EC 5.1.1.7). Catalysed by diaminopimelate epimerase: E1750_07065.
- meso-2,6-Diaminoheptanedioate => L-Lysine. meso-2,6-Diaminoheptanedioate <=> L-Lysine + CO2 (R00451, EC 4.1.1.20). Catalysed by diaminopimelate decarboxylase: lysA (E1750_05780).

Name of this pathway: D-Amino acid metabolism - Flavobacterium nackdongense
KEGG pathway fnk00470
Class: Metabolism > Metabolism of other amino acids
